L-arginine biosynthesis in Anopheles farauti

Class: Amino-acid biosynthesis. Proteins placed by automatic annotation (unreviewed entries).

Sub-pathway: L-arginine from L-ornithine and carbamoyl phosphate
Step 2 of 3: argininosuccinate synthase (EC 6.3.4.5). Genes: AFAF002882 (A0A182Q4G0)
  L-citrulline + L-aspartate + ATP = 2-(N(omega)-L-arginino)succinate + AMP + diphosphate + H(+) [RHEA:10932]
